A KEGG organism pathway
Organism: Equus caballus (horse) (Eukaryotes > Animals > Mammals > Perissodactyla)
The steps and any description are KEGG's general ones. This genome's genes are matched to them by orthology.

Interactions and regulation (reference wiring, genes placed by orthology):
- Key: -> activation, -| inhibition, => induced expression, =| repressed expression, --- binding, -+- dissociation, ..> indirect effect, -/- lost interaction, ... state change.
- TNF => VCAM1; SELE; ICAM1
- FASLG -> FAS (binding/association)
- TLR9 -> MYD88
- THOP1 -| KNG1
- IFNG => ICAM1; IDO2/IDO1
- F2RL1 -> GNAQ
- GNAQ -> PLCB4 group (PLCB4, PLCB1, PLCB3, PLCB2) (indirect effect)
- PLCB4 group -> PRKCA/PRKCB/PRKCG (indirect effect) via Calcium cation

Genes:
- IDO2 (100056686): indoleamine 2,3-dioxygenase 2 [K00463; EC 1.13.11.52]
- IDO1 (106782641): indoleamine 2,3-dioxygenase 1 [K00463; EC 1.13.11.52]
- THOP1 (100059667): thimet oligopeptidase isoform X2 [K01392; EC 3.4.24.15]
- PRKCA (100063318): protein kinase C alpha type isoform X1 [K02677; EC 2.7.11.13]
- TNF (100033834): tumor necrosis factor [K03156]
- KNG1 (100068133): kininogen-1 isoform X2 [K03898]
- F2RL1 (100073277): proteinase-activated receptor 2 [K04234]
- FASLG (100052326): tumor necrosis factor ligand superfamily member 6 [K04389]
- FAS (100071639): tumor necrosis factor receptor superfamily member 6 isoform X1 [K04390]
- IL1B (100034237): interleukin-1 beta [K04519]
- IL1B (100052414): interleukin-1 beta [K04519]
- LOC111768185 (111768185): interleukin-1 beta-like [K04519]
- GNAQ (100063136): guanine nucleotide-binding protein G(q) subunit alpha isoform X1 [K04634]
- IFNG (100034181): interferon gamma precursor [K04687]
- MYD88 (100053940): myeloid differentiation primary response protein MyD88 [K04729]
- IL6 (100034196): interleukin-6 precursor [K05405]
- IL12A (100034215): interleukin-12 subunit alpha [K05406]
- IL12B (100034222): interleukin-12 subunit beta precursor [K05425]
- IL10 (100034187): interleukin-10 precursor [K05443]
- IL18 (100034216): interleukin-18 precursor [K05482]
- PLCB4 (100051485): 1-phosphatidylinositol 4,5-bisphosphate phosphodiesterase beta-4 isoform X1 [K05858; EC 3.1.4.11]
- PLCB1 (100051558): 1-phosphatidylinositol 4,5-bisphosphate phosphodiesterase beta-1 isoform X1 [K05858; EC 3.1.4.11]
- PLCB3 (100055407): 1-phosphatidylinositol 4,5-bisphosphate phosphodiesterase beta-3 [K05858; EC 3.1.4.11]
- PLCB2 (100057315): 1-phosphatidylinositol 4,5-bisphosphate phosphodiesterase beta-2 isoform X1 [K05858; EC 3.1.4.11]
- LAMA4 (100066875): laminin subunit alpha-4 isoform X2 [K06241]
- ICAM1 (100058207): intercellular adhesion molecule 1 [K06490]
- SELE (100033910): E-selectin precursor [K06494]
- VCAM1 (100050252): vascular cell adhesion protein 1 precursor [K06527]
- 100146643: immunoglobulin epsilon heavy chain [K06856]
- APOA1 (100062583): apolipoprotein A-I [K08757]
- TLR9 (100009693): toll-like receptor 9 precursor [K10161]
- NPPA (100034201): natriuretic peptides A preproprotein [K12334]
- HBA (100036557): hemoglobin subunit alpha [K13822]
- HBA2 (100036558): hemoglobin subunit alpha [K13822]
- HBB (100054109): hemoglobin subunit beta [K13823]
- 100054161: hemoglobin subunit beta-like [K13823]
- PRKCB (100069215): protein kinase C beta type isoform X1 [K19662; EC 2.7.11.13]
- PRKCG (100062549): protein kinase C gamma type [K19663; EC 2.7.11.13]

Name of this pathway: African trypanosomiasis - Equus caballus (horse)
KEGG pathway ecb05143
Class: Human Diseases > Infectious disease: parasitic

Trypanosoma brucei, the parasite responsible for African trypanosomiasis (sleeping sickness), are spread by the tsetse fly in sub-Saharan Africa. The parasites are able to pass through the blood-brain barrier and cause neurological damage by inducing cytokines like TNF alpha, IFN gamma, and IL1. These cytokines and other metabolites such as nitric oxide and somnogenic prostaglandin D2 disturb circadian rhythms in patients with African trypanosomiasis.
